One subsystem of Gemmobacter-aquarius (paromita98/RECONSTRUCTION-OF-GENOME-SCALE-METABOLIC-MODEL), a genome-scale metabolic model of Paragemmobacter aquarius: 27 reactions and 4 genes.

1. (S)-Malate:oxygen oxidoreductase, EC 1.1.5.4, 1.1.3.3
   O2 + L-Malate => H2O2 + Oxaloacetate  (cytosol)

2. acetyl-CoA:oxaloacetate C-acetyltransferase (thioester-hydrolysing), EC 2.3.3.3, 2.3.3.16, 2.3.3.1, 4.1.3.7
   H2O + Acetyl-CoA + Oxaloacetate => H+ + CoA + Citrate  (cytosol)

3. citrate hydroxymutase, EC 4.2.1.3, 4.2.1.4
   Citrate <=> Isocitrate  (cytosol)

4. Isocitrate:NADP+ oxidoreductase (decarboxylating), EC 1.1.1.42
   NADP + Isocitrate => CO2 + 2-Oxoglutarate + NADPH  (cytosol)
   Genes: NZ_CP028918_1_2749880_2747688

5. 2-oxoglutarate synthase, EC 1.2.7.3, 1.2.7.9
   H+ + CO2 + Succinyl-CoA + 2 Reducedferredoxin <=> 2-Oxoglutarate + CoA + 2 Oxidizedferredoxin  (cytosol)

6. Isocitrate:NADP+ oxidoreductase (decarboxylating), EC 1.1.1.42
   NADP + Isocitrate <=> H+ + NADPH + Oxalosuccinate  (cytosol)
   Genes: NZ_CP028918_1_2749880_2747688

7. oxalosuccinate carboxy-lyase (2-oxoglutarate-forming), EC 1.1.1.42
   H+ + Oxalosuccinate => CO2 + 2-Oxoglutarate  (cytosol)
   Genes: NZ_CP028918_1_2749880_2747688

8. Isocitrate:NADP+ oxidoreductase, EC 1.1.1.42
   NADP + D-threo-Isocitric acid <=> H+ + NADPH + Oxalosuccinate  (cytosol)
   Genes: NZ_CP028918_1_2749880_2747688

9. Isocitrate:NADP+ oxidoreductase, EC 1.1.1.42
   NADP + D-erythro-Isocitric acid <=> H+ + NADPH + Oxalosuccinate  (cytosol)
   Genes: NZ_CP028918_1_2749880_2747688

10. isocitrate hydro-lyase (cis-aconitate-forming), EC 4.2.1.3, 4.2.1.4
   Isocitrate <=> H2O + cis-Aconitate  (cytosol)

11. citrate hydro-lyase (cis-aconitate-forming), EC 4.2.1.3, 4.2.1.4
   Citrate <=> H2O + cis-Aconitate  (cytosol)

12. isocitrate hydro-lyase (cis-aconitate-forming), EC 4.2.1.3, 4.2.1.4
   D-threo-Isocitric acid <=> H2O + cis-Aconitate  (cytosol)

13. isocitrate hydro-lyase (cis-aconitate-forming), EC 4.2.1.3, 4.2.1.4
   D-erythro-Isocitric acid <=> H2O + cis-Aconitate  (cytosol)

14. citrate hydroxymutase, EC 4.2.1.3, 4.2.1.4
   Citrate <=> D-threo-Isocitric acid  (cytosol)

15. Isocitrate:NADP+ oxidoreductase (decarboxylating), EC 1.1.1.42
   NADP + D-threo-Isocitric acid => CO2 + 2-Oxoglutarate + NADPH  (cytosol)
   Genes: NZ_CP028918_1_2749880_2747688

16. citrate hydroxymutase, EC 4.2.1.3, 4.2.1.4
   Citrate <=> D-erythro-Isocitric acid  (cytosol)

17. Isocitrate:NADP+ oxidoreductase (decarboxylating), EC 1.1.1.42
   NADP + D-erythro-Isocitric acid => CO2 + 2-Oxoglutarate + NADPH  (cytosol)
   Genes: NZ_CP028918_1_2749880_2747688

18. (S)-malate hydro-lyase (fumarate-forming), EC 4.2.1.2
   L-Malate <=> H2O + Fumarate  (cytosol)
   Genes: NZ_CP028918_1_2397657_2399033

19. fumarate reductase, EC 1.3.5.1
   Fumarate + Menaquinol 8 => Succinate + Menaquinone 8  (cytosol)
   Genes: NZ_CP028918_1_2706923_2706237

20. fumarate reductase complex (i.e. FRD, involved in anaerobic respiration, repressed in aerobic respiration), EC 1.3.5.1
   Succinate + Ubiquinone-8 => Fumarate + Ubiquinol-8  (cytosol)
   Genes: NZ_CP028918_1_2706923_2706237 or NZ_CP028918_1_2709538_2707760

21. fumarate reductase, EC 1.3.5.1
   Fumarate + 2-Demethylmenaquinol 8 => Succinate + 2-Demethylmenaquinone 8  (cytosol)
   Genes: NZ_CP028918_1_2706923_2706237

22. Succinic dehydrogenase, EC 1.3.5.1
   Succinate + Ubiquinone-6 => Fumarate + Ubiquinol-6  (cytosol)
   Genes: NZ_CP028918_1_2706923_2706237 or NZ_CP028918_1_2709538_2707760

23. succinate dehydrogenase (menaquinol 7:0 proton), EC 1.3.5.1
   Fumarate [cytosol] + mql7 [extracellular space] <=> Succinate [cytosol] + Menaquinone 7 [extracellular space]
   Genes: NZ_CP028918_1_2706923_2706237

24. succinate dehydrogenase (methylmenaquinol 7: 0proton), EC 1.3.5.1
   Fumarate [cytosol] + methymenaquinol 7 [extracellular space] => Succinate [cytosol] + methylmenaquinone 7 [extracellular space]
   Genes: NZ_CP028918_1_2706923_2706237

25. Malate dehydrogenase (menaquinone 8 as acceptor), EC 1.1.5.4, 1.1.3.3
   L-Malate + Menaquinone 8 => Oxaloacetate + Menaquinol 8  (cytosol)

26. FAD-dependent malate dehydrogenase, EC 1.1.5.4, 1.1.3.3
   L-Malate + Ubiquinone-8 => Oxaloacetate + Ubiquinol-8  (cytosol)

27. MDH4, EC 1.1.5.4, 1.1.3.3
   L-Malate + Menaquinone6 => Oxaloacetate + Menaquinol6  (cytosol)

Subsystem: TCA cycle VI (Helicobacter)